A KEGG organism pathway
Organism: Mesorhizobium australicum (Prokaryotes > Bacteria > Alphaproteobacteria > Mesorhizobium)
The steps and any description are KEGG's general ones. This genome's genes are matched to them by orthology.

[Reaction sequence 1]
(1) Acetyl-CoA + Oxaloacetate <=> Citrate. Citrate + CoA <=> Acetyl-CoA + H2O + Oxaloacetate (R00351, EC 2.3.3.1). Catalysed by citrate synthase: Mesau_01369, Mesau_04033.
(2) Citrate <=> Isocitrate. Citrate <=> cis-Aconitate + H2O (R01325, EC 4.2.1.3). Catalysed by aconitate hydratase: Mesau_00972. Then: Isocitrate <=> cis-Aconitate + H2O (R01900, EC 4.2.1.3). Catalysed by aconitate hydratase: Mesau_00972. Alternatively: Citrate <=> Isocitrate (R01324, EC 4.2.1.3). Catalysed by aconitate hydratase: Mesau_00972.
(3) Isocitrate => 2-Oxoglutarate. Isocitrate + NADP+ <=> Oxalosuccinate + NADPH + H+ (R01899, EC 1.1.1.42). Catalysed by isocitrate dehydrogenase: Mesau_04435. Then: Oxalosuccinate <=> 2-Oxoglutarate + CO2 (R00268, EC 1.1.1.42). Catalysed by isocitrate dehydrogenase: Mesau_04435. Alternatively: Isocitrate + NADP+ <=> 2-Oxoglutarate + CO2 + NADPH + H+ (R00267, EC 1.1.1.42). Catalysed by isocitrate dehydrogenase: Mesau_04435.
(4) 2-Oxoglutarate + Enzyme N6-(lipoyl)lysine => [Dihydrolipoyllysine-residue succinyltransferase] S-succinyldihydrolipoyllysine. 2-Oxoglutarate + Thiamin diphosphate <=> 3-Carboxy-1-hydroxypropyl-ThPP + CO2 (R00621, EC 1.2.4.2). Catalysed by 2-oxoglutarate dehydrogenase E1 component: Mesau_01063. Then: 3-Carboxy-1-hydroxypropyl-ThPP + Enzyme N6-(lipoyl)lysine <=> [Dihydrolipoyllysine-residue succinyltransferase] S-succinyldihydrolipoyllysine + Thiamin diphosphate (R03316, EC 1.2.4.2). Catalysed by 2-oxoglutarate dehydrogenase E1 component: Mesau_01063. Alternatively: 2-Oxoglutarate + Enzyme N6-(lipoyl)lysine <=> [Dihydrolipoyllysine-residue succinyltransferase] S-succinyldihydrolipoyllysine + CO2 (R01700, EC 1.2.4.2). Catalysed by 2-oxoglutarate dehydrogenase E1 component: Mesau_01063.
(5) [Dihydrolipoyllysine-residue succinyltransferase] S-succinyldihydrolipoyllysine <=> Succinyl-CoA + Enzyme N6-(dihydrolipoyl)lysine. Succinyl-CoA + Enzyme N6-(dihydrolipoyl)lysine <=> CoA + [Dihydrolipoyllysine-residue succinyltransferase] S-succinyldihydrolipoyllysine (R02570, EC 2.3.1.61). Catalysed by 2-oxoglutarate dehydrogenase E2 component (dihydrolipoamide succinyltransferase): Mesau_01064.
(6) Enzyme N6-(dihydrolipoyl)lysine <=> Enzyme N6-(lipoyl)lysine. Enzyme N6-(dihydrolipoyl)lysine + NAD+ <=> Enzyme N6-(lipoyl)lysine + NADH + H+ (R07618, EC 1.8.1.4). Catalysed by dihydrolipoyl dehydrogenase: Mesau_04175, Mesau_01067, Mesau_00865.
(7) Succinyl-CoA <=> Succinate. ATP + Succinate + CoA <=> ADP + Orthophosphate + Succinyl-CoA (R00405, EC 6.2.1.5). Catalysed by succinyl-CoA synthetase alpha subunit: Mesau_01062; succinyl-CoA synthetase beta subunit: Mesau_01059.
(8) Succinate <=> Fumarate. Quinone + Succinate <=> Hydroquinone + Fumarate (R02164, EC 1.3.5.1). Catalysed by succinate dehydrogenase flavoprotein subunit: Mesau_01088; succinate dehydrogenase iron-sulfur subunit: Mesau_01090; succinate dehydrogenase cytochrome b subunit: Mesau_01086; succinate dehydrogenase membrane anchor subunit: Mesau_01087, Mesau_02756.
(9) Fumarate <=> (S)-Malate. (S)-Malate <=> Fumarate + H2O (R01082, EC 4.2.1.2). Catalysed by fumarate hydratase, class I: Mesau_05735; fumarate hydratase, class II: Mesau_04698.
(10) (S)-Malate <=> Oxaloacetate. (S)-Malate + NAD+ <=> Oxaloacetate + NADH + H+ (R00342, EC 1.1.1.37). Catalysed by malate dehydrogenase: Mesau_01058.

[Reaction sequence 2]
(1) Pyruvate + Thiamin diphosphate => 2-(alpha-Hydroxyethyl)thiamine diphosphate. Pyruvate + Thiamin diphosphate <=> 2-(alpha-Hydroxyethyl)thiamine diphosphate + CO2 (R00014, EC 1.2.4.1). Catalysed by pyruvate dehydrogenase E1 component subunit alpha: Mesau_04180; pyruvate dehydrogenase E1 component subunit beta: Mesau_04179.
(2) 2-(alpha-Hydroxyethyl)thiamine diphosphate + Enzyme N6-(lipoyl)lysine <=> [Dihydrolipoyllysine-residue acetyltransferase] S-acetyldihydrolipoyllysine + Thiamin diphosphate (R03270, EC 1.2.4.1). Catalysed by pyruvate dehydrogenase E1 component subunit alpha: Mesau_04180; pyruvate dehydrogenase E1 component subunit beta: Mesau_04179.
(3) [Dihydrolipoyllysine-residue acetyltransferase] S-acetyldihydrolipoyllysine <=> Acetyl-CoA + Enzyme N6-(dihydrolipoyl)lysine. Acetyl-CoA + Enzyme N6-(dihydrolipoyl)lysine <=> CoA + [Dihydrolipoyllysine-residue acetyltransferase] S-acetyldihydrolipoyllysine (R02569, EC 2.3.1.12). Catalysed by pyruvate dehydrogenase E2 component (dihydrolipoyllysine-residue acetyltransferase): Mesau_04178, Mesau_01526.
- Alternative to steps 1-3: Pyruvate => Acetyl-CoA. Pyruvate + CoA + NAD+ <=> Acetyl-CoA + CO2 + NADH + H+ (R00209, EC 1.2.1.104). Catalysed by pyruvate dehydrogenase E1 component subunit alpha: Mesau_04180; pyruvate dehydrogenase E1 component subunit beta: Mesau_04179; dihydrolipoyl dehydrogenase: Mesau_04175, Mesau_01067, Mesau_00865; pyruvate dehydrogenase E2 component (dihydrolipoyllysine-residue acetyltransferase): Mesau_04178, Mesau_01526.
(4) Enzyme N6-(dihydrolipoyl)lysine <=> Enzyme N6-(lipoyl)lysine. Reaction R07618 (Mesau_04175, Mesau_01067, Mesau_00865), as in step 6 of reaction sequence 1.

[Further reactions]
- Oxaloacetate => Phosphoenolpyruvate. ATP + Oxaloacetate <=> ADP + Phosphoenolpyruvate + CO2 (R00341, EC 4.1.1.49). Catalysed by phosphoenolpyruvate carboxykinase (ATP): Mesau_00384.
- Pyruvate => Oxaloacetate. ATP + Pyruvate + HCO3- <=> ADP + Orthophosphate + Oxaloacetate (R00344, EC 6.4.1.1). Catalysed by pyruvate carboxylase: Mesau_01280.

[Compounds on the reference map, across all species]
Pyruvate; Acetyl-CoA; 2-Oxoglutarate; Oxaloacetate; Succinate; Thiamin diphosphate; Phosphoenolpyruvate; Succinyl-CoA; Fumarate; (S)-Malate; Citrate; Isocitrate; cis-Aconitate; 2-(alpha-Hydroxyethyl)thiamine diphosphate; Oxalosuccinate; 3-Carboxy-1-hydroxypropyl-ThPP; Enzyme N6-(lipoyl)lysine; Enzyme N6-(dihydrolipoyl)lysine; [Dihydrolipoyllysine-residue succinyltransferase] S-succinyldihydrolipoyllysine; [Dihydrolipoyllysine-residue acetyltransferase] S-acetyldihydrolipoyllysine

The pathway described above: Citrate cycle (TCA cycle) - Mesorhizobium australicum
KEGG pathway mam00020
Class: Metabolism > Carbohydrate metabolism

The citrate cycle (TCA cycle, Krebs cycle) is an important aerobic pathway for the final steps of the oxidation of carbohydrates and fatty acids. The cycle starts with acetyl-CoA, the activated form of acetate, derived from glycolysis and pyruvate oxidation for carbohydrates and from beta oxidation of fatty acids. The two-carbon acetyl group in acetyl-CoA is transferred to the four-carbon compound of oxaloacetate to form the six-carbon compound of citrate. In a series of reactions two carbons in citrate are oxidized to CO2 and the reaction pathway supplies NADH for use in the oxidative phosphorylation and other metabolic processes. The pathway also supplies important precursor metabolites including 2-oxoglutarate. At the end of the cycle the remaining four-carbon part is transformed back to oxaloacetate. According to the genome sequence data, many organisms seem to lack genes for the full cycle, but contain genes for specific segments.

[Modules complete in this genome]
- Citrate cycle, first carbon oxidation, oxaloacetate => 2-oxoglutarate (M00010)
- Citrate cycle, second carbon oxidation, 2-oxoglutarate => oxaloacetate (M00011)
- Gluconeogenesis, oxaloacetate => fructose-6P (M00003)
- Citrate cycle (TCA cycle, Krebs cycle) (M00009)
- Pyruvate oxidation, pyruvate => acetyl-CoA (M00307)

[Related pathways]
- Glycolysis / Gluconeogenesis; Ascorbate and aldarate metabolism; Fatty acid biosynthesis; Fatty acid degradation; Oxidative phosphorylation; Arginine biosynthesis; Alanine, aspartate and glutamate metabolism; Valine, leucine and isoleucine degradation; Tyrosine metabolism; D-Amino acid metabolism; Glyoxylate and dicarboxylate metabolism
